Creatine biosynthesis in Aphanomyces stellatus

Class: Amine and polyamine biosynthesis. Proteins placed by automatic annotation (unreviewed entries).

Other members. Genes: Aste57867_440 (ASTE57867_440, A0A485K2Z9)
